Carbohydrate metabolism > starch metabolism > degradation > phosphorylation > glucan, water dikinase (GWD)
Oropetium thomaeum, MapMan bin assignment (PLAZA 5.0)

Identifier: 3.2.3.1.1
Parent bin: Carbohydrate metabolism > starch metabolism > degradation > phosphorylation

Genes assigned to this bin (2):
- Ot_Chr1_g11089
- Ot_Chr2_g23390
